Gut microbiome atlas model msp_1548: Nitrotoluene degradation
Organism: unclassified Fournierella (metagenomic species pangenome msp_1548)
3 reactions.
The model file names no subsystems; reactions are grouped by the subsystem or pathway that their identifiers have in BiGG, VMH, KEGG or MetaCyc, so a group may be only a fragment of its pathway.

1. rxn07804, EC 1.-.-.-
   2 NADPH + 2 H+ + Trinitrotoluene -> H2O + 2 NADP + 4-Hydroxylamino-2,6-dinitrotoluene  (cytosol)

2. rxn07807, EC 1.-.-.-
   2 NADH + 2 H+ + Trinitrotoluene -> H2O + 2 NAD + 4-Hydroxylamino-2,6-dinitrotoluene  (cytosol)

3. rxn07832, EC 1.-.-.-
   2 NADH + 2 H+ + Trinitrotoluene <-> H2O + 2 NAD + 2-Hydroxylamino-4,6-dinitrotoluene  (cytosol)